MapMan bin: Protein biosynthesis > organelle machinery > mitochondrial ribosome > large ribosomal subunit proteome > component mtRPL1
Species: Miscanthus sinensis
Database: MapMan bin assignment (PLAZA 5.0)
Identifier: 17.7.1.1.1
Parent bin: Protein biosynthesis > organelle machinery > mitochondrial ribosome > large ribosomal subunit proteome

Genes assigned to this bin (2):
- Misin18G160400
- Misin19G155100
